Heme O biosynthesis in Massilia psychrophila

Class: Porphyrin-containing compound metabolism. Proteins placed by automatic annotation (unreviewed entries).

Sub-pathway: heme O from protoheme
Step 1 of 1: heme o synthase (EC 2.5.1.141). Genes: ctaB (CR103_17615, A0A2G8SXL1)
  heme b + (2E,6E)-farnesyl diphosphate + H2O = Fe(II)-heme o + diphosphate [RHEA:28070]
